EMBL GEMs Maribacter arcticus DSM 23546: Fatty acid synthesis
Organism: Maribacter arcticus DSM 23546
4 reactions and 2 genes.
The model file names no subsystems; reactions are grouped by the subsystem or pathway that their identifiers have in BiGG, VMH, KEGG or MetaCyc, so a group may be only a fragment of its pathway.

1. Fatty acid biosynthesis (n-C20:0) (FASC200ACP)
   3 H+ + Malonyl-[acyl-carrier protein] + 2 NADPH + Octadecanoyl-ACP (n-C18:0ACP) -> Acyl carrier protein + CO2 + H2O + 2 NADP+ + Eicosanoyl-ACP (n-C20:0)  (cytosol)

2. B-ketoacyl synthetase (octadecanoate) (KAS13), EC 2.3.1.41
   Acetyl-CoA + 23 H+ + 8 Malonyl-CoA + 16 NADPH -> 8 CO2 + 9 CoA + 7 H2O + 16 NADP+ + Octadecanoate (n-C18:0)  (cytosol)
   Genes: WP_079511391.1 and WP_079511636.1

3. B-ketoacyl synthetase (n-C18:1) (KAS17)
   Acetyl-CoA + 22 H+ + 8 Malonyl-CoA + 15 NADPH -> 8 CO2 + 9 CoA + 7 H2O + 15 NADP+ + Octadecenoate (n-C18:1)  (cytosol)
   Genes: WP_079511391.1 and WP_079511636.1

4. B-ketoacyl synthetase (n-C16:1) (KAS7)
   Acetyl-CoA + 19 H+ + 7 Malonyl-CoA + 13 NADPH -> 7 CO2 + 8 CoA + 6 H2O + Hexadecenoate (n-C16:1) + 13 NADP+  (cytosol)
   Genes: WP_079511391.1 and WP_079511636.1

Genes: WP_079511391.1, WP_079511636.1